A KEGG organism pathway
Organism: Terriglobus roseus (Prokaryotes > Bacteria > Acidobacteriota > Terriglobus)
Derived from the reference map by orthology, which does not show that the pathway is active here.

[Reactions]
  2-Oxoglutarate + Taurine => L-Glutamate + Sulfoacetaldehyde. Taurine + 2-Oxoglutarate <=> Sulfoacetaldehyde + L-Glutamate (R01684, EC 2.6.1.55). Catalysed by taurine---2-oxoglutarate transaminase: Terro_4341.
  Taurine => 5-L-Glutamyl-taurine. (5-L-Glutamyl)-peptide + Taurine <=> Peptide + 5-L-Glutamyl-taurine (R01687, EC 2.3.2.2). Catalysed by gamma-glutamyltranspeptidase / glutathione hydrolase: Terro_3951.
  L-Alanine <=> Pyruvate. L-Alanine + NAD+ + H2O <=> Pyruvate + Ammonia + NADH + H+ (R00396, EC 1.4.1.1). Catalysed by alanine dehydrogenase: Terro_3272.

Name of this pathway: Taurine and hypotaurine metabolism - Terriglobus roseus
KEGG pathway trs00430
Class: Metabolism > Metabolism of other amino acids
